# Cell wall organisation > hemicellulose > xylan > biosynthesis > galacturonosyltransferase

Organism: Beta vulgaris subsp. vulgaris
Source: MapMan bin assignment (MapMan store resource 534)

Genes assigned to this bin (5):
- bv7_164930_mjzc
- bv6_137940_tchs
- bv6_155190_fiyh
- bv6_155630_dgxc
- bv1_004950_xgfh

Identifier: 21.2.2.1.1
Parent bin: Cell wall organisation > hemicellulose > xylan > biosynthesis
